A KEGG organism pathway
Organism: Singulisphaera acidiphila (Prokaryotes > Bacteria > Planctomycetota > Singulisphaera)
The steps and any description are KEGG's general ones. This genome's genes are matched to them by orthology.

Reactions
  di-trans,poly-cis-Undecaprenyl diphosphate => di-trans,poly-cis-Undecaprenyl phosphate. di-trans,poly-cis-Undecaprenyl diphosphate + H2O <=> di-trans,poly-cis-Undecaprenyl phosphate + Orthophosphate (R05627, EC 3.6.1.27). Catalysed by undecaprenyl-diphosphatase: Sinac_5927.
  UDP-N-acetyl-D-glucosamine + di-trans,poly-cis-Undecaprenyl phosphate => N-Acetyl-alpha-D-glucosaminyl-diphospho-ditrans,octacis-undecaprenol. UDP-N-acetyl-D-glucosamine + di-trans,poly-cis-Undecaprenyl phosphate <=> N-Acetyl-alpha-D-glucosaminyl-diphospho-ditrans,octacis-undecaprenol + UMP (R12859, EC 2.7.8.33). Catalysed by UDP-GlcNAc:undecaprenyl-phosphate/decaprenyl-phosphate GlcNAc-1-phosphate transferase: Sinac_1305, Sinac_5876.
  UDP-D-glucose + 1,2-Diacyl-sn-glycerol => beta-Glc-DAG. UDP-D-glucose + 1,2-Diacyl-sn-glycerol <=> UDP + beta-Glc-DAG (R12898, EC 2.4.1.315). Catalysed by processive 1,2-diacylglycerol beta-glucosyltransferase: Sinac_0207.
  UDP-D-glucose + beta-Glc-DAG => Glc2-DAG. UDP-D-glucose + beta-Glc-DAG <=> UDP + Glc2-DAG (R12899, EC 2.4.1.315). Catalysed by processive 1,2-diacylglycerol beta-glucosyltransferase: Sinac_0207.

The pathway described above: Teichoic acid biosynthesis - Singulisphaera acidiphila
KEGG pathway saci00552
Class: Metabolism > Glycan biosynthesis and metabolism
